Guanine degradation in Vombatus ursinus

Class: Purine metabolism. Proteins placed by automatic annotation (unreviewed entries).

Sub-pathway: xanthine from guanine
Step 1 of 1: guanine deaminase (EC 3.5.4.3). Genes: GDA (A0A4X2KIB7)
  guanine + H2O + H(+) = xanthine + NH4(+) [RHEA:14665]
